Organism: Nocardia macrotermitis. Proteins placed by automatic annotation (unreviewed entries).

Sub-pathway: 2-hydroxy-3-oxobutyl phosphate from D-ribulose 5-phosphate
Step 1 of 1: 3,4-dihydroxy-2-butanone-4-phosphate synthase (EC 4.1.99.12). Genes: ribBA_2 (NRB20_19540, A0A7K0CZL3)
  D-ribulose 5-phosphate = (2S)-2-hydroxy-3-oxobutyl phosphate + formate + H(+) [RHEA:18457]
Step 1 of 1: 3,4-dihydroxy-2-butanone-4-phosphate synthase (EC 4.1.99.12); GTP cyclohydrolase II (EC 3.5.4.25). Genes: ribBA_1 (NRB20_00210, A0A7K0CU44), ribBA_3 (NRB20_41560, A0A7K0D5N9)
  D-ribulose 5-phosphate = (2S)-2-hydroxy-3-oxobutyl phosphate + formate + H(+) [RHEA:18457]
  GTP + 4 H2O = 2,5-diamino-6-hydroxy-4-(5-phosphoribosylamino)-pyrimidine + formate + 2 phosphate + 3 H(+) [RHEA:23704]

Sub-pathway: 5-amino-6-(D-ribitylamino)uracil from GTP
Step 1 of 4: GTP cyclohydrolase II (EC 3.5.4.25). Genes: ribA_1 (NRB20_14050, A0A7K0CXU4), ribA_2 (NRB20_53120, A0A7K0D9C2)
  GTP + 4 H2O = 2,5-diamino-6-hydroxy-4-(5-phosphoribosylamino)-pyrimidine + formate + 2 phosphate + 3 H(+) [RHEA:23704]

Sub-pathway: riboflavin from 2-hydroxy-3-oxobutyl phosphate and 5-amino-6-(D-ribitylamino)uracil
Step 1 of 2: 6,7-dimethyl-8-ribityllumazine synthase (EC 2.5.1.78). Genes: ribH (NRB20_41550, A0A7K0D5L7), ribH2 (NRB20_44990, A0A7K0D6P4)
  (2S)-2-hydroxy-3-oxobutyl phosphate + 5-amino-6-(D-ribitylamino)uracil = 6,7-dimethyl-8-(1-D-ribityl)lumazine + phosphate + 2 H2O + H(+) [RHEA:26152]

Pathway: riboflavin biosynthesis (cofactor biosynthesis) in Nocardia macrotermitis.
